Coenzyme metabolism > iron-sulfur cluster assembly machinery > mitochondrial ISC system > assembly phase > frataxin
Aegilops tauschii, MapMan bin assignment (PLAZA 5.0)

Identifier: 7.11.2.1.3
Parent bin: Coenzyme metabolism > iron-sulfur cluster assembly machinery > mitochondrial ISC system > assembly phase

Genes assigned to this bin (1):
- AET3Gv20736800
